Purine metabolism - Kwoniella newhampshirensis
KEGG pathway kne00230
Organism: Kwoniella newhampshirensis (Eukaryotes > Fungi > Basidiomycetes > Tremellomycetes)
The steps and any description are KEGG's general ones. This genome's genes are matched to them by orthology.
Class: Metabolism > Nucleotide metabolism

Adenine ribonucleotide biosynthesis, IMP => ADP,ATP (module M00049, complete in this genome):
1) IMP => N6-(1,2-Dicarboxyethyl)-AMP. GTP + IMP + L-Aspartate <=> GDP + Orthophosphate + N6-(1,2-Dicarboxyethyl)-AMP (R01135, EC 6.3.4.4). Catalysed by adenylosuccinate synthase: IAR55_000997 (92178256).
2) N6-(1,2-Dicarboxyethyl)-AMP => AMP. N6-(1,2-Dicarboxyethyl)-AMP <=> Fumarate + AMP (R01083, EC 4.3.2.2). Catalysed by adenylosuccinate lyase: IAR55_004994 (92182252).
3) AMP <=> ADP. ATP + AMP <=> 2 ADP (R00127, EC 2.7.4.3). Catalysed by adenylate kinase: IAR55_006037 (92183295); adenylate kinase: IAR55_002191 (92179450). Alternatively: Nucleoside triphosphate + AMP <=> NDP + ADP (R00333, EC 2.7.4.10). Catalysed by nucleoside-triphosphate--adenylate kinase: IAR55_005952 (92183210).
4) ADP <=> ATP. ATP + NDP <=> ADP + Nucleoside triphosphate (R00331, EC 2.7.4.6). Catalysed by nucleoside-diphosphate kinase: IAR55_004924 (92182182), IAR55_005224 (92182482).

Guanine ribonucleotide biosynthesis, IMP => GDP,GTP (module M00050, complete in this genome):
1) IMP => Xanthosine 5'-phosphate. IMP + NAD+ + H2O <=> Xanthosine 5'-phosphate + NADH + H+ (R01130, EC 1.1.1.205). Catalysed by IMP dehydrogenase: IAR55_006520 (92183778).
2) Xanthosine 5'-phosphate => GMP. ATP + Xanthosine 5'-phosphate + Ammonia <=> AMP + Diphosphate + GMP (R01230, EC 6.3.5.2). Catalysed by GMP synthase (glutamine-hydrolysing): IAR55_006170 (92183428). Alternatively: ATP + Xanthosine 5'-phosphate + L-Glutamine + H2O <=> AMP + Diphosphate + GMP + L-Glutamate (R01231, EC 6.3.5.2). Catalysed by GMP synthase (glutamine-hydrolysing): IAR55_006170.
3) GMP <=> GDP. ATP + GMP <=> ADP + GDP (R00332, EC 2.7.4.8). Catalysed by guanylate kinase: IAR55_002575 (92179833).
4) GDP <=> GTP. ATP + GDP <=> ADP + GTP (R00330, EC 2.7.4.6). Catalysed by nucleoside-diphosphate kinase: IAR55_004924, IAR55_005224.

Deoxyribonucleotide biosynthesis, ADP/GDP/CDP/UDP => dATP/dGTP/dCTP/dUTP (module M00053, complete in this genome):
1) ADP => dADP. dADP + Thioredoxin disulfide + H2O <=> Thioredoxin + ADP (R02017, EC 1.17.4.1). Catalysed by ribonucleoside-diphosphate reductase subunit M1: IAR55_003495 (92180753); ribonucleoside-diphosphate reductase subunit M2: IAR55_004712 (92181970), IAR55_006080 (92183338).
2) dADP <=> dATP. ATP + dADP <=> ADP + dATP (R01137, EC 2.7.4.6). Catalysed by nucleoside-diphosphate kinase: IAR55_004924, IAR55_005224.
3) New starting compound: GDP => dGDP. dGDP + Thioredoxin disulfide + H2O <=> GDP + Thioredoxin (R02019, EC 1.17.4.1). Catalysed by ribonucleoside-diphosphate reductase subunit M1: IAR55_003495; ribonucleoside-diphosphate reductase subunit M2: IAR55_004712, IAR55_006080.
4) dGDP <=> dGTP. ATP + dGDP <=> ADP + dGTP (R01857, EC 2.7.4.6). Catalysed by nucleoside-diphosphate kinase: IAR55_004924, IAR55_005224.
5) New starting compound: CDP => dCDP. dCDP + Thioredoxin disulfide + H2O <=> Thioredoxin + CDP (R02024, EC 1.17.4.1). Catalysed by ribonucleoside-diphosphate reductase subunit M1: IAR55_003495; ribonucleoside-diphosphate reductase subunit M2: IAR55_004712, IAR55_006080.
6) dCDP => dCTP. ATP + dCDP <=> ADP + dCTP (R02326, EC 2.7.4.6). Catalysed by nucleoside-diphosphate kinase: IAR55_004924, IAR55_005224.
7) New starting compound: UDP => dUDP. dUDP + Thioredoxin disulfide + H2O <=> Thioredoxin + UDP (R02018, EC 1.17.4.1). Catalysed by ribonucleoside-diphosphate reductase subunit M1: IAR55_003495; ribonucleoside-diphosphate reductase subunit M2: IAR55_004712, IAR55_006080.
8) dUDP => dUTP. ATP + dUDP <=> ADP + dUTP (R02331, EC 2.7.4.6). Catalysed by nucleoside-diphosphate kinase: IAR55_004924, IAR55_005224.

De novo purine biosynthesis, PRPP + glutamine => IMP (module M00048, partly present):
1) 5-Phospho-alpha-D-ribose 1-diphosphate + L-Glutamine => 5-Phosphoribosylamine. 5-Phosphoribosylamine + Diphosphate + L-Glutamate <=> L-Glutamine + 5-Phospho-alpha-D-ribose 1-diphosphate + H2O (R01072, EC 2.4.2.14). Catalysed by amidophosphoribosyltransferase: IAR55_001010 (92178269).
2) 5-Phosphoribosylamine => 5'-Phosphoribosylglycinamide. ATP + 5-Phosphoribosylamine + Glycine <=> ADP + Orthophosphate + 5'-Phosphoribosylglycinamide (R04144, EC 6.3.4.13). Catalysed by phosphoribosylamine--glycine ligase / phosphoribosylformylglycinamidine cyclo-ligase: IAR55_003111 (92180369).
3) 5'-Phosphoribosylglycinamide => 5'-Phosphoribosyl-N-formylglycinamide. 10-Formyltetrahydrofolate + 5'-Phosphoribosylglycinamide <=> Tetrahydrofolate + 5'-Phosphoribosyl-N-formylglycinamide (R04325, EC 2.1.2.2). Catalysed by phosphoribosylglycinamide formyltransferase: IAR55_000990 (92178249).
4) 5'-Phosphoribosyl-N-formylglycinamide => 2-(Formamido)-N1-(5'-phosphoribosyl)acetamidine. ATP + 5'-Phosphoribosyl-N-formylglycinamide + L-Glutamine + H2O <=> ADP + Orthophosphate + 2-(Formamido)-N1-(5'-phosphoribosyl)acetamidine + L-Glutamate (R04463, EC 6.3.5.3). Catalysed by phosphoribosylformylglycinamidine synthase: IAR55_003832 (92181090).
5) 2-(Formamido)-N1-(5'-phosphoribosyl)acetamidine => Aminoimidazole ribotide. ATP + 2-(Formamido)-N1-(5'-phosphoribosyl)acetamidine <=> ADP + Orthophosphate + Aminoimidazole ribotide (R04208, EC 6.3.3.1). Catalysed by phosphoribosylamine--glycine ligase / phosphoribosylformylglycinamidine cyclo-ligase: IAR55_003111.
6) Aminoimidazole ribotide => 5-Carboxyamino-1-(5-phospho-D-ribosyl)imidazole. Reaction R07404. No gene is listed for this step.
7) 5-Carboxyamino-1-(5-phospho-D-ribosyl)imidazole <=> 1-(5-Phospho-D-ribosyl)-5-amino-4-imidazolecarboxylate. Reaction R07405. No gene is listed for this step.
  Alternative to steps 6-7: Aminoimidazole ribotide <=> 1-(5-Phospho-D-ribosyl)-5-amino-4-imidazolecarboxylate. 1-(5-Phospho-D-ribosyl)-5-amino-4-imidazolecarboxylate <=> Aminoimidazole ribotide + CO2 (R04209, EC 4.1.1.21). Catalysed by phosphoribosylaminoimidazole carboxylase: IAR55_004940 (92182198).
8) 1-(5-Phospho-D-ribosyl)-5-amino-4-imidazolecarboxylate <=> 1-(5'-Phosphoribosyl)-5-amino-4-(N-succinocarboxamide)-imidazole. Reaction R04591. No gene is listed for this step.
9) 1-(5'-Phosphoribosyl)-5-amino-4-(N-succinocarboxamide)-imidazole <=> 1-(5'-Phosphoribosyl)-5-amino-4-imidazolecarboxamide. 1-(5'-Phosphoribosyl)-5-amino-4-(N-succinocarboxamide)-imidazole <=> Fumarate + 1-(5'-Phosphoribosyl)-5-amino-4-imidazolecarboxamide (R04559, EC 4.3.2.2). Catalysed by adenylosuccinate lyase: IAR55_004994.
10) 1-(5'-Phosphoribosyl)-5-amino-4-imidazolecarboxamide => 1-(5'-Phosphoribosyl)-5-formamido-4-imidazolecarboxamide. 10-Formyltetrahydrofolate + 1-(5'-Phosphoribosyl)-5-amino-4-imidazolecarboxamide <=> Tetrahydrofolate + 1-(5'-Phosphoribosyl)-5-formamido-4-imidazolecarboxamide (R04560, EC 2.1.2.3). Catalysed by phosphoribosylaminoimidazolecarboxamide formyltransferase / IMP cyclohydrolase: IAR55_004236 (92181494).
11) 1-(5'-Phosphoribosyl)-5-formamido-4-imidazolecarboxamide <=> IMP. IMP + H2O <=> 1-(5'-Phosphoribosyl)-5-formamido-4-imidazolecarboxamide (R01127, EC 3.5.4.10). Catalysed by phosphoribosylaminoimidazolecarboxamide formyltransferase / IMP cyclohydrolase: IAR55_004236.

Guanine ribonucleotide degradation, GMP => Urate (module M00959, partly present):
1) GMP => Guanosine. GMP + H2O <=> Guanosine + Orthophosphate (R01227, EC 3.1.3.5). Catalysed by 5'-nucleotidase: IAR55_007135 (92184393).
2) Guanosine <=> Guanine. Reaction R02147. No gene is listed for this step.
3) Guanine => Xanthine. Guanine + H2O <=> Xanthine + Ammonia (R01676, EC 3.5.4.3). Catalysed by guanine deaminase: IAR55_003105 (92180363).
4) Xanthine => Urate. Reaction R02103 or R02107. No gene is listed for this step.

Further reactions:
  AMP => IMP. AMP + H2O <=> IMP + Ammonia (R00181, EC 3.5.4.6). Catalysed by AMP deaminase: IAR55_001073 (92178332).
  IMP => Inosine. IMP + H2O <=> Inosine + Orthophosphate (R01126, EC 3.1.3.5). Catalysed by 5'-nucleotidase: IAR55_007135.
  AMP => Adenosine. AMP + H2O <=> Adenosine + Orthophosphate (R00183, EC 3.1.3.5). Catalysed by 5'-nucleotidase: IAR55_007135.
  Urate => 5-Hydroxyisourate. Urate + Oxygen + H2O <=> 5-Hydroxyisourate + Hydrogen peroxide (R02106, EC 1.7.3.3). Catalysed by urate oxidase: IAR55_003954 (92181212).
  5-Hydroxyisourate => 5-Hydroxy-2-oxo-4-ureido-2,5-dihydro-1H-imidazole-5-carboxylate. 5-Hydroxyisourate + H2O <=> 5-Hydroxy-2-oxo-4-ureido-2,5-dihydro-1H-imidazole-5-carboxylate (R06601, EC 3.5.2.17). Catalysed by 5-hydroxyisourate hydrolase: IAR55_007082 (92184340).
  (S)-Allantoin <=> Allantoate. (S)-Allantoin + H2O <=> Allantoate (R02425, EC 3.5.2.5). Catalysed by allantoinase: IAR55_005913 (92183171).
  D-Ribose 5-phosphate => 5-Phospho-alpha-D-ribose 1-diphosphate. ATP + D-Ribose 5-phosphate <=> AMP + 5-Phospho-alpha-D-ribose 1-diphosphate (R01049, EC 2.7.6.1). Catalysed by ribose-phosphate pyrophosphokinase: IAR55_002536 (92179794), IAR55_003445 (92180703).
  1-(5'-Phosphoribosyl)-5-amino-4-imidazolecarboxamide <=> 5-Amino-4-imidazolecarboxyamide. 1-(5'-Phosphoribosyl)-5-amino-4-imidazolecarboxamide + Diphosphate <=> 5-Amino-4-imidazolecarboxyamide + 5-Phospho-alpha-D-ribose 1-diphosphate (R04378, EC 2.4.2.7). Catalysed by adenine phosphoribosyltransferase: IAR55_005737 (92182995).
  dAMP <=> dADP. ATP + dAMP <=> ADP + dADP (R01547, EC 2.7.4.3). Catalysed by adenylate kinase: IAR55_006037; adenylate kinase: IAR55_002191.
  dAMP <=> Deoxyadenosine. dAMP + H2O <=> Deoxyadenosine + Orthophosphate (R02088, EC 3.1.3.5, 3.1.3.89). Catalysed by 5'-nucleotidase: IAR55_007135; 5'-deoxynucleotidase: IAR55_005710 (92182968).
  AMP <=> Adenine. AMP + Diphosphate <=> Adenine + 5-Phospho-alpha-D-ribose 1-diphosphate (R00190, EC 2.4.2.7). Catalysed by adenine phosphoribosyltransferase: IAR55_005737.
  Adenosine <=> AMP. ATP + Adenosine <=> ADP + AMP (R00185, EC 2.7.1.20). Catalysed by adenosine kinase: IAR55_005692 (92182950).
  Xanthosine 5'-phosphate => Xanthosine. Xanthosine 5'-phosphate + H2O <=> Xanthosine + Orthophosphate (R02719, EC 3.1.3.5). Catalysed by 5'-nucleotidase: IAR55_007135.
  (S)-Ureidoglycolate <=> Urea + Glyoxylate. (S)-Ureidoglycolate <=> Glyoxylate + Urea (R00776, EC 4.3.2.3). Catalysed by ureidoglycolate lyase: IAR55_003192 (92180450).
  Urea => HCO3- + Ammonia. Urea + 2 H2O <=> HCO3- + 2 Ammonia (R13420, EC 3.5.1.5). Catalysed by urease: IAR55_002194 (92179453).
  ATP => 3',5'-Cyclic AMP. ATP <=> 3',5'-Cyclic AMP + Diphosphate (R00089, EC 4.6.1.1). Catalysed by adenylate cyclase: IAR55_004131 (92181389).
  dGTP => dGMP. dGTP + H2O <=> dGMP + Diphosphate (R01855, EC 3.6.1.-). Catalysed by XTP/dITP diphosphohydrolase: IAR55_001699 (92178958).
  dGMP <=> Deoxyguanosine. dGMP + H2O <=> Deoxyguanosine + Orthophosphate (R01968, EC 3.1.3.5, 3.1.3.89). Catalysed by 5'-nucleotidase: IAR55_007135; 5'-deoxynucleotidase: IAR55_005710.
  dGMP <=> dGDP. ATP + dGMP <=> ADP + dGDP (R02090, EC 2.7.4.8). Catalysed by guanylate kinase: IAR55_002575.
  N6-Succino-2-amino-2'-deoxyadenylate => dZMP. N6-Succino-2-amino-2'-deoxyadenylate <=> dZMP + Fumarate (R12851, EC 4.3.2.2). Catalysed by adenylosuccinate lyase: IAR55_004994.
  dZMP => dZDP. dZMP + ATP <=> dZDP + ADP (R12852, EC 2.7.4.8). Catalysed by guanylate kinase: IAR55_002575.
  dZDP => dZTP. dZDP + ATP <=> dZTP + ADP (R12853, EC 2.7.4.6). Catalysed by nucleoside-diphosphate kinase: IAR55_004924, IAR55_005224.
  Guanosine 3'-diphosphate 5'-triphosphate <=> Guanosine 3',5'-bis(diphosphate). Guanosine 3'-diphosphate 5'-triphosphate + H2O <=> Guanosine 3',5'-bis(diphosphate) + Orthophosphate (R03409, EC 3.6.1.11). Catalysed by exopolyphosphatase: IAR55_005073 (92182331).
  Guanosine 3',5'-bis(diphosphate) <=> GDP. Guanosine 3',5'-bis(diphosphate) + H2O <=> GDP + Diphosphate (R00336, EC 3.1.7.2). Catalysed by guanosine-3',5'-bis(diphosphate) 3'-pyrophosphohydrolase: IAR55_002870 (92180128).
  GTP => 3',5'-Cyclic GMP. GTP <=> 3',5'-Cyclic GMP + Diphosphate (R00434, EC 4.6.1.1). Catalysed by adenylate cyclase: IAR55_004131.
  P1,P3-Bis(5'-adenosyl) triphosphate => ADP. P1,P3-Bis(5'-adenosyl) triphosphate + H2O <=> ADP + AMP (R00187, EC 3.6.1.29). Catalysed by bis(5'-adenosyl)-triphosphatase: IAR55_002196 (92179455).
  IDP <=> ITP. ATP + IDP <=> ADP + ITP (R00722, EC 2.7.4.6). Catalysed by nucleoside-diphosphate kinase: IAR55_004924, IAR55_005224.
  ITP => IMP. ITP + H2O <=> IMP + Diphosphate (R00720, EC 3.6.1.66). Catalysed by XTP/dITP diphosphohydrolase: IAR55_001699.
  ADP-ribose => D-Ribose 5-phosphate. ADP-ribose + H2O <=> AMP + D-Ribose 5-phosphate (R01054, EC 3.6.1.13, 3.6.1.-). Catalysed by ADP-ribose diphosphatase: IAR55_000874 (92178133).
  alpha-D-Ribose 1-phosphate <=> D-Ribose 5-phosphate (R01057, EC 5.4.2.2). Catalysed by phosphoglucomutase: IAR55_003110 (92180368).
  XTP => Xanthosine 5'-phosphate. XTP + H2O <=> Xanthosine 5'-phosphate + Diphosphate (R02720, EC 3.6.1.66). Catalysed by XTP/dITP diphosphohydrolase: IAR55_001699.
  dIDP <=> dITP. ATP + dIDP <=> ADP + dITP (R03530, EC 2.7.4.6). Catalysed by nucleoside-diphosphate kinase: IAR55_004924, IAR55_005224.
  dITP => 2'-Deoxyinosine 5'-phosphate. dITP + H2O <=> 2'-Deoxyinosine 5'-phosphate + Diphosphate (R03531, EC 3.6.1.66). Catalysed by XTP/dITP diphosphohydrolase: IAR55_001699.
  Sulfate => Adenylyl sulfate. ATP + Sulfate <=> Diphosphate + Adenylyl sulfate (R00529, EC 2.7.7.4). Catalysed by sulfate adenylyltransferase: IAR55_003895 (92181153).
  Adenylyl sulfate => 3'-Phosphoadenylyl sulfate. ATP + Adenylyl sulfate <=> ADP + 3'-Phosphoadenylyl sulfate (R00509, EC 2.7.1.25). Catalysed by adenylylsulfate kinase: IAR55_003517 (92180775).

Modules complete in this genome:
  Adenine ribonucleotide biosynthesis, IMP => ADP,ATP (M00049)
  Guanine ribonucleotide biosynthesis, IMP => GDP,GTP (M00050)
  Deoxyribonucleotide biosynthesis, ADP/GDP/CDP/UDP => dATP/dGTP/dCTP/dUTP (M00053)
  PRPP biosynthesis, ribose-5P => PRPP (M00005)
